Tetrahydrofolate interconversion in Acidaminococcus fermentans DSM 20731

Class: One-carbon metabolism. Proteins placed by automatic annotation (unreviewed entries).

Member: glycine hydroxymethyltransferase (EC 2.1.2.1). Genes: glyA (Acfer_0426, D2RP53)
  (6R)-5,10-methylene-5,6,7,8-tetrahydrofolate + glycine + H2O = (6S)-5,6,7,8-tetrahydrofolate + L-serine [RHEA:15481]
Member: methylenetetrahydrofolate reductase (NADH) (EC 1.5.1.54); methylenetetrahydrofolate reductase [NAD(P)H] (EC 1.5.1.20). Genes: Acfer_1852 (D2RMA4)
  (6S)-5-methyl-5,6,7,8-tetrahydrofolate + NAD(+) = (6R)-5,10-methylene-5,6,7,8-tetrahydrofolate + NADH + H(+) [RHEA:19821]
Member: formate--tetrahydrofolate ligase (EC 6.3.4.3). Genes: fhs (Acfer_0236, D2RNL8)
  (6S)-5,6,7,8-tetrahydrofolate + formate + ATP = (6R)-10-formyltetrahydrofolate + ADP + phosphate [RHEA:20221]
Member: methylenetetrahydrofolate dehydrogenase (NADP(+)) (EC 1.5.1.5); methenyltetrahydrofolate cyclohydrolase (EC 3.5.4.9). Genes: folD (Acfer_0120, D2RNA3)
  (6R)-5,10-methylene-5,6,7,8-tetrahydrofolate + NADP(+) = (6R)-5,10-methenyltetrahydrofolate + NADPH [RHEA:22812]
  (6R)-5,10-methenyltetrahydrofolate + H2O = (6R)-10-formyltetrahydrofolate + H(+) [RHEA:23700]
